Guanine degradation in Pseudomonas eucalypticola

Class: Purine metabolism. Proteins placed by automatic annotation (unreviewed entries).

Sub-pathway: xanthine from guanine
Step 1 of 1: guanine deaminase (EC 3.5.4.3). Genes: guaD (HWQ56_07885, A0A7D5GZJ4)
  guanine + H2O + H(+) = xanthine + NH4(+) [RHEA:14665]
